UDP-alpha-D-glucuronate biosynthesis in Tessaracoccus aquimaris

Class: Nucleotide-sugar biosynthesis. Proteins placed by automatic annotation (unreviewed entries).

Sub-pathway: UDP-alpha-D-glucuronate from UDP-alpha-D-glucose
Step 1 of 1: UDP-glucose 6-dehydrogenase (EC 1.1.1.22). Genes: BW730_17140 (A0A1Q2CSC0)
  UDP-alpha-D-glucose + 2 NAD(+) + H2O = UDP-alpha-D-glucuronate + 2 NADH + 3 H(+) [RHEA:23596]
